A KEGG organism pathway
Organism: Phyllobacterium sp. 628 (Prokaryotes > Bacteria > Alphaproteobacteria > Phyllobacterium)
Projected from a reference pathway through KEGG orthologs, so not all of it need apply to this organism.

## Reaction sequence 1
1. Betaine => N,N-Dimethylglycine. Betaine + NADH + H+ + Oxygen <=> N,N-Dimethylglycine + NAD+ + Formaldehyde + H2O (R13016, EC 1.14.13.251). Catalysed by glycine betaine monooxygenase A: HB779_19940; glycine betaine monooxygenase B: HB779_19935.
2. N,N-Dimethylglycine => Sarcosine. N,N-Dimethylglycine + Tetrahydrofolate + Electron-transferring flavoprotein <=> Sarcosine + 5,10-Methylenetetrahydrofolate + Reduced electron-transferring flavoprotein (R01565, EC 1.5.8.4). Catalysed by dimethylglycine dehydrogenase: HB779_17815, HB779_17945.
3. Sarcosine => Glycine. Sarcosine + H2O + Oxygen <=> Glycine + Formaldehyde + Hydrogen peroxide (R00610, EC 1.5.3.1). Catalysed by sarcosine oxidase, subunit alpha: HB779_20380; sarcosine oxidase, subunit beta: HB779_20390; sarcosine oxidase, subunit delta: HB779_20385; sarcosine oxidase, subunit gamma: soxG (HB779_20375). Alternatively: Sarcosine + Tetrahydrofolate + Oxygen <=> Glycine + 5,10-Methylenetetrahydrofolate + Hydrogen peroxide (R12967, EC 1.5.3.24). Catalysed by sarcosine oxidase, subunit alpha: HB779_20380; sarcosine oxidase, subunit beta: HB779_20390; sarcosine oxidase, subunit delta: HB779_20385; sarcosine oxidase, subunit gamma: soxG.
4. Glycine <=> L-Serine. 5,10-Methylenetetrahydrofolate + Glycine + H2O <=> Tetrahydrofolate + L-Serine (R00945, EC 2.1.2.1). Catalysed by glycine hydroxymethyltransferase: HB779_12405.
5. L-Serine => Pyruvate. L-Serine <=> Pyruvate + Ammonia (R00220, EC 4.3.1.19). Catalysed by threonine dehydratase: HB779_05935, ilvA (HB779_16080), eutB (HB779_21180), HB779_22640.

## Reaction sequence 2
1. Choline => Betaine aldehyde. Choline + Acceptor <=> Betaine aldehyde + Reduced acceptor (R01025, EC 1.1.99.1). Catalysed by choline dehydrogenase: betA (HB779_10635).
2. Betaine aldehyde => Betaine. Betaine aldehyde + NAD+ + H2O <=> Betaine + NADH + 2 H+ (R02565, EC 1.2.1.8). Catalysed by betaine-aldehyde dehydrogenase: betB (HB779_10630). Alternatively: Betaine aldehyde + NADP+ + H2O <=> Betaine + NADPH + 2 H+ (R02566, EC 1.2.1.8). Catalysed by betaine-aldehyde dehydrogenase: betB.

## Reaction sequence 3
1. Glycine + Lipoylprotein <=> [Protein]-S8-aminomethyldihydrolipoyllysine + CO2 (R03425, EC 1.4.4.2). Catalysed by glycine cleavage system P protein (glycine dehydrogenase): gcvP (HB779_22565).
2. [Protein]-S8-aminomethyldihydrolipoyllysine + Tetrahydrofolate <=> Dihydrolipoylprotein + 5,10-Methylenetetrahydrofolate + Ammonia (R04125, EC 2.1.2.10). Catalysed by glycine cleavage system T protein (aminomethyltransferase): gcvT (HB779_22575).
3. Dihydrolipoylprotein => Lipoylprotein. Dihydrolipoylprotein + NAD+ <=> Lipoylprotein + NADH + H+ (R03815, EC 1.8.1.4). Catalysed by dihydrolipoyl dehydrogenase: HB779_03920, lpdA (HB779_13620), lpdA (HB779_15040).
4. From the substrate of step 2: Glycine + Tetrahydrofolate => Ammonia + 5,10-Methylenetetrahydrofolate. Glycine + Tetrahydrofolate + NAD+ <=> 5,10-Methylenetetrahydrofolate + Ammonia + CO2 + NADH + H+ (R01221, EC 1.4.1.27). Catalysed by glycine cleavage system P protein (glycine dehydrogenase): gcvP; dihydrolipoyl dehydrogenase: HB779_03920, lpdA; glycine cleavage system T protein (aminomethyltransferase): gcvT; glycine cleavage system H protein: gcvH (HB779_22570).

## Reaction sequence 4 (genes listed for only part of it)
1. Ectoine => N(alpha)-Acetyl-L-2,4-diaminobutyrate. Ectoine + H2O <=> N(alpha)-Acetyl-L-2,4-diaminobutyrate (R09800, EC 3.5.4.44). Catalysed by ectoine hydrolase: doeA (HB779_21170).
2. N(alpha)-Acetyl-L-2,4-diaminobutyrate => L-2,4-Diaminobutanoate. N(alpha)-Acetyl-L-2,4-diaminobutyrate + H2O <=> L-2,4-Diaminobutanoate + Acetate (R09801, EC 3.5.1.125). Catalysed by N2-acetyl-L-2,4-diaminobutanoate deacetylase: doeB (HB779_21165).
3. L-2,4-Diaminobutanoate => L-Aspartate 4-semialdehyde. L-Glutamate + L-Aspartate 4-semialdehyde <=> 2-Oxoglutarate + L-2,4-Diaminobutanoate (R06977, EC 2.6.1.76). Catalysed by L-2,4-diaminobutyrate transaminase: HB779_21225.
4. L-Aspartate 4-semialdehyde => L-Aspartate. Reaction R09805. No gene is listed for this step.

## Reaction sequence 5 (genes listed for only part of it)
1. L-Aspartate => 4-Phospho-L-aspartate. ATP + L-Aspartate <=> ADP + 4-Phospho-L-aspartate (R00480, EC 2.7.2.4). Catalysed by aspartate kinase: HB779_01510.
2. 4-Phospho-L-aspartate => L-Aspartate 4-semialdehyde. L-Aspartate 4-semialdehyde + Orthophosphate + NADP+ <=> 4-Phospho-L-aspartate + NADPH + H+ (R02291, EC 1.2.1.11). Catalysed by aspartate-semialdehyde dehydrogenase: HB779_04205.
3. L-Aspartate 4-semialdehyde <=> L-Homoserine. Reaction R01773 or R01775. No gene is listed for this step.
4. L-Homoserine => O-Phospho-L-homoserine. ATP + L-Homoserine <=> ADP + O-Phospho-L-homoserine (R01771, EC 2.7.1.39). Catalysed by homoserine kinase type II: HB779_10100.
5. O-Phospho-L-homoserine => L-Threonine. O-Phospho-L-homoserine + H2O <=> L-Threonine + Orthophosphate (R01466, EC 4.2.3.1). Catalysed by threonine synthase: HB779_10140.

## Reaction sequence 6 (genes listed for only part of it)
1. 3-Phospho-D-glycerate <=> 3-Phosphonooxypyruvate. 3-Phospho-D-glycerate + NAD+ <=> 3-Phosphonooxypyruvate + NADH + H+ (R01513, EC 1.1.1.95). Catalysed by D-3-phosphoglycerate dehydrogenase / 2-oxoglutarate reductase: HB779_02340.
2. 3-Phosphonooxypyruvate <=> O-Phospho-L-serine. O-Phospho-L-serine + 2-Oxoglutarate <=> 3-Phosphonooxypyruvate + L-Glutamate (R04173, EC 2.6.1.52). Catalysed by phosphoserine aminotransferase: HB779_02345.
3. O-Phospho-L-serine => L-Serine. Reaction R00582. No gene is listed for this step.

## Further reactions
  5-Hydroxyectoine <=> (2S,3S)-2-Acetamido-3-hydroxy-4-aminobutyrate. 5-Hydroxyectoine + H2O <=> (2S,3S)-2-Acetamido-3-hydroxy-4-aminobutyrate (R13638, EC 3.5.4.44). Catalysed by ectoine hydrolase: doeA.
  (2S,3S)-2-Acetamido-3-hydroxy-4-aminobutyrate => 4-Amino-L-allothreonine. (2S,3S)-2-Acetamido-3-hydroxy-4-aminobutyrate + H2O <=> 4-Amino-L-allothreonine + Acetate (R13639, EC 3.5.1.125). Catalysed by N2-acetyl-L-2,4-diaminobutanoate deacetylase: doeB.
  L-Threonine <=> Glycine. L-Threonine <=> Glycine + Acetaldehyde (R00751, EC 4.1.2.48). Catalysed by threonine aldolase: HB779_20320.
  Glycine <=> L-2-Amino-3-oxobutanoic acid. Acetyl-CoA + Glycine <=> CoA + L-2-Amino-3-oxobutanoic acid (R00371, EC 2.3.1.29). Catalysed by glycine C-acetyltransferase: HB779_00955.
  Glycine => 5-Aminolevulinate. Succinyl-CoA + Glycine <=> 5-Aminolevulinate + CoA + CO2 (R00830, EC 2.3.1.37). Catalysed by 5-aminolevulinate synthase: hemA (HB779_08165).
  Glycine <=> L-Allothreonine. L-Allothreonine <=> Glycine + Acetaldehyde (R06171, EC 4.1.2.48). Catalysed by threonine aldolase: HB779_20320.
  L-Threonine => 2-Oxobutanoate. L-Threonine <=> 2-Oxobutanoate + Ammonia (R00996, EC 4.3.1.19). Catalysed by threonine dehydratase: HB779_05935, ilvA, eutB, HB779_22640.
  L-Threonine => L-2-Amino-3-oxobutanoic acid. L-Threonine + NAD+ <=> L-2-Amino-3-oxobutanoic acid + NADH + H+ (R01465, EC 1.1.1.103). Catalysed by threonine 3-dehydrogenase: tdh (HB779_00960).
  L-Serine => Phosphatidylserine. CDP-diacylglycerol + L-Serine <=> CMP + Phosphatidylserine (R01800, EC 2.7.8.8). Catalysed by CDP-diacylglycerol---serine O-phosphatidyltransferase: pssA (HB779_11795).
  L-Serine => L-Tryptophan. L-Serine + Indoleglycerol phosphate <=> L-Tryptophan + D-Glyceraldehyde 3-phosphate + H2O (R02722, EC 4.2.1.20). Catalysed by tryptophan synthase alpha chain: HB779_04525; tryptophan synthase beta chain: trpB (HB779_04530).
  D-Glycerate <=> Hydroxypyruvate. D-Glycerate + NAD+ <=> Hydroxypyruvate + NADH + H+ (R01388, EC 1.1.1.81). Catalysed by glyoxylate/hydroxypyruvate reductase: HB779_07650.
  D-Glycerate <=> Hydroxypyruvate. D-Glycerate + NADP+ <=> Hydroxypyruvate + NADPH + H+ (R01392, EC 1.1.1.79, 1.1.1.81). Catalysed by glyoxylate/hydroxypyruvate reductase: HB779_07650.
  D-Glycerate => 2-Phospho-D-glycerate. D-Glycerate + ATP <=> 2-Phospho-D-glycerate + ADP (R08572, EC 2.7.1.165). Catalysed by glycerate 2-kinase: HB779_08360.
  2-Phospho-D-glycerate <=> 3-Phospho-D-glycerate (R01518, EC 5.4.2.11). Catalysed by 2,3-bisphosphoglycerate-dependent phosphoglycerate mutase: HB779_04785.

This pathway is Glycine, serine and threonine metabolism - Phyllobacterium sp. 628.
KEGG pathway phyl00260
Class: Metabolism > Amino acid metabolism

## Modules complete in this genome
  Betaine biosynthesis, choline => betaine (M00555)
  Glycine cleavage system (M00621)
  Betaine degradation, bacteria, betaine => pyruvate (M00975)
  Ectoine degradation, ectoine => aspartate (M00919)
